A KEGG organism pathway
Organism: Acidiferrobacter thiooxydans (Prokaryotes > Bacteria > other Gammaproteobacteria > Acidiferrobacter)
Projected from a reference pathway through KEGG orthologs, so not all of it need apply to this organism.
Only part of this genome's gene assignments is listed here.

## Reactions
- Propanoyl-CoA <=> Propenoyl-CoA. Electron-transferring flavoprotein + Propanoyl-CoA <=> Reduced electron-transferring flavoprotein + Propenoyl-CoA (R04432, EC 1.3.8.1). Catalysed by butyryl-CoA dehydrogenase: A9R16_003035.
- Propenoyl-CoA <=> 3-Hydroxypropionyl-CoA. 3-Hydroxypropionyl-CoA <=> Propenoyl-CoA + H2O (R03045, EC 4.2.1.17). Catalysed by 3-hydroxyacyl-CoA dehydrogenase / enoyl-CoA hydratase / 3-hydroxybutyryl-CoA epimerase: A9R16_015125.
- (Z)-But-2-ene-1,2,3-tricarboxylate <=> (2S,3R)-3-Hydroxybutane-1,2,3-tricarboxylate. (2S,3R)-3-Hydroxybutane-1,2,3-tricarboxylate <=> (Z)-But-2-ene-1,2,3-tricarboxylate + H2O (R04425, EC 4.2.1.99). Catalysed by aconitate hydratase A / 2-methylisocitrate dehydratase: A9R16_002645.
- Propanoyl-CoA <=> Propionyladenylate. Propionyladenylate + CoA <=> AMP + Propanoyl-CoA (R00926, EC 6.2.1.1). Catalysed by acetyl-CoA synthetase: acs (A9R16_011805).
- Propionyladenylate <=> Propanoate. ATP + Propanoate <=> Diphosphate + Propionyladenylate (R01354, EC 6.2.1.1). Catalysed by acetyl-CoA synthetase: acs.
- Propanoyl-CoA => 2-Oxobutanoate. 2 Oxidized ferredoxin + 2-Oxobutanoate + CoA <=> 2 Reduced ferredoxin + Propanoyl-CoA + CO2 + 2 H+ (R01199, EC 1.2.7.1). Catalysed by pyruvate ferredoxin oxidoreductase alpha subunit: A9R16_007305; pyruvate ferredoxin oxidoreductase beta subunit: A9R16_007300; pyruvate ferredoxin oxidoreductase gamma subunit: A9R16_007310.
- Propanoyl phosphate <=> Propanoyl-CoA. Propanoyl-CoA + Orthophosphate <=> Propanoyl phosphate + CoA (R00921, EC 2.3.1.8). Catalysed by phosphate acetyltransferase: A9R16_007275.
- Enzyme N6-(dihydrolipoyl)lysine => Enzyme N6-(lipoyl)lysine. Enzyme N6-(dihydrolipoyl)lysine + NAD+ <=> Enzyme N6-(lipoyl)lysine + NADH + H+ (R07618, EC 1.8.1.4). Catalysed by dihydrolipoyl dehydrogenase: A9R16_006420, A9R16_007265, A9R16_012615, A9R16_013390.
- Propanoate <=> Propanoyl phosphate. ATP + Propanoate <=> ADP + Propanoyl phosphate (R01353, EC 2.7.2.1). Catalysed by acetate kinase: A9R16_003625.
- Propenoyl-CoA => Propanoyl-CoA. Propanoyl-CoA + NADP+ <=> Propenoyl-CoA + NADPH + H+ (R00919, EC 1.3.1.-). Catalysed by acrylyl-CoA reductase (NADPH): A9R16_001490.
- Acetyl-CoA => Malonyl-CoA. ATP + Acetyl-CoA + HCO3- <=> ADP + Orthophosphate + Malonyl-CoA (R00742, EC 6.4.1.2). Catalysed by acetyl-CoA carboxylase, biotin carboxylase subunit: accC (A9R16_000460); acetyl-CoA carboxylase carboxyl transferase subunit alpha: A9R16_006015; acetyl-CoA carboxylase carboxyl transferase subunit beta: accD (A9R16_004140); acetyl-CoA carboxylase biotin carboxyl carrier protein: accB (A9R16_000465).
- Succinate <=> Succinyl-CoA. ATP + Succinate + CoA <=> ADP + Orthophosphate + Succinyl-CoA (R00405, EC 6.2.1.5). Catalysed by succinyl-CoA synthetase alpha subunit: sucD (A9R16_009490); succinyl-CoA synthetase beta subunit: sucC (A9R16_009495).

This pathway is Propanoate metabolism - Acidiferrobacter thiooxydans.
KEGG pathway aty00640
Class: Metabolism > Carbohydrate metabolism
